Organism: Snodgrassella alvi wkB2, genome GCF_000600005.1 (Betaproteobacteria); 9 of 10 orthologous groups of one pathway present.

- PyrB, Asparta (COG0540; Hte carbamoyltransferase, catalytic subunit): SALWKB2_RS10580 (WP_025331649.1, 313 aa)
- PyrC, Dihydroorotase (COG0418; EC 3.5.2.3): SALWKB2_RS03105 (WP_025330227.1, 346 aa)
- PyrD, Dihydroorotate dehydrogenase (COG0167; EC 1.3.5.2): SALWKB2_RS06445 (WP_025330857.1, 353 aa), SALWKB2_RS08900 (WP_025331326.1, 356 aa)
- PyrE, Orotate phosphoribosyltransferase (COG0461; EC 2.4.2.10): SALWKB2_RS08855 (WP_025331317.1, 212 aa)
- PyrF, Orotidine-5'-phosphate decarboxylase (COG0284; EC 4.1.1.23): SALWKB2_RS06305 (WP_025330834.1, 242 aa)
- Adk, Adenylate kinase (COG0563; EC 2.7.4.3): SALWKB2_RS05750 (WP_025330728.1, 215 aa)
- PyrH, Uridylate kinase (COG0528; EC 2.7.4.22): SALWKB2_RS00200 (WP_025329696.1, 239 aa)
- Ndk, Nucleoside diphosphate kinase (COG0105; EC 2.7.4.6): SALWKB2_RS06185 (WP_025330810.1, 141 aa)
- PyrG, CTP synthase (UTP-ammonia lyase) (COG0504; EC 6.3.4.2): SALWKB2_RS07470 (WP_025331047.1, 541 aa)
Not found in this genome: AllB (COG0044)

Pathway or system: Pyrimidine biosynthesis.
